L-isoleucine biosynthesis in Mycolicibacterium sediminis

Class: Amino-acid biosynthesis. Proteins placed by automatic annotation (unreviewed entries).

Sub-pathway: 2-oxobutanoate from L-threonine
Step 1 of 1: threonine ammonia-lyase (EC 4.3.1.19). Genes: ilvA (MSEDJ_38740, A0A7I7QTU3)
  L-threonine = 2-oxobutanoate + NH4(+) [RHEA:22108]

Sub-pathway: L-isoleucine from 2-oxobutanoate
Step 1 of 4: acetolactate synthase (EC 2.2.1.6). Genes: MSEDJ_03520 (A0A7I7QK38), alsS (MSEDJ_11740, A0A7I7QL52), ilvG (MSEDJ_28870, A0A7I7QR11), MSEDJ_26830 (A0A7I7QRK7), ilvB (MSEDJ_33000, A0A7I7QSB8), ilvH (MSEDJ_33010, A0A7I7QSH5), MSEDJ_49240 (A0A7I7QWV4), MSEDJ_47660 (A0A7I7QXU6)
  2 pyruvate + H(+) = (2S)-2-acetolactate + CO2 [RHEA:25249]
Step 2 of 4: ketol-acid reductoisomerase (NADP(+)) (EC 1.1.1.86); ketol-acid reductoisomerase [NAD(P)(+)] (EC 1.1.1.383). Genes: ilvC (MSEDJ_33020, A0A7I7QTJ9)
  (2R)-2,3-dihydroxy-3-methylbutanoate + NADP(+) = (2S)-2-acetolactate + NADPH + H(+) [RHEA:22068]
  (2R,3R)-2,3-dihydroxy-3-methylpentanoate + NADP(+) = (S)-2-ethyl-2-hydroxy-3-oxobutanoate + NADPH + H(+) [RHEA:13493]
Step 3 of 4: dihydroxy-acid dehydratase (EC 4.2.1.9). Genes: ilvD_1 (MSEDJ_14750, A0A7I7QLX0), ilvD_2 (MSEDJ_40830, A0A7I7QVG7)
  (2R)-2,3-dihydroxy-3-methylbutanoate = 3-methyl-2-oxobutanoate + H2O [RHEA:24809]
  (2R,3R)-2,3-dihydroxy-3-methylpentanoate = (S)-3-methyl-2-oxopentanoate + H2O [RHEA:27694]
Step 4 of 4: branched-chain-amino-acid transaminase (EC 2.6.1.42). Genes: ilvE (MSEDJ_46770, A0A7I7QW86)
  L-isoleucine + 2-oxoglutarate = (S)-3-methyl-2-oxopentanoate + L-glutamate [RHEA:24801]
  L-valine + 2-oxoglutarate = 3-methyl-2-oxobutanoate + L-glutamate [RHEA:24813]
  L-leucine + 2-oxoglutarate = 4-methyl-2-oxopentanoate + L-glutamate [RHEA:18321]
